Glutathione metabolism in Neolecta irregularis DAH-3

Class: Sulfur metabolism. Proteins placed by automatic annotation (unreviewed entries).

Member: glutathione gamma-glutamate hydrolase (EC 3.4.19.13); gamma-glutamyltransferase (EC 2.3.2.2). Genes: NEOLI_000097 (A0A1U7LVE3)
  an S-substituted glutathione + H2O = an S-substituted L-cysteinylglycine + L-glutamate [RHEA:59468]
  glutathione + H2O = L-cysteinylglycine + L-glutamate [RHEA:28807]
  an N-terminal (5-L-glutamyl)-[peptide] + an alpha-amino acid = 5-L-glutamyl amino acid + an N-terminal L-alpha-aminoacyl-[peptide] [RHEA:23904]
